# POMC
Organism: Equus caballus

Receptors in cell-cell communication lists:
1. MC1R (Melanocyte-stimulating hormone receptor): listed by ConnectomeDB2025; inferred from the human pair; PMID 10942578, 11041375, 1516719, 7774675
2. MC2R: listed by ConnectomeDB2025; inferred from the human pair; PMID 12213892
3. MC3R: listed by ConnectomeDB2025; inferred from the human pair; PMID 10358030, 10493100, 7774675
4. MC4R: listed by ConnectomeDB2025; inferred from the human pair; PMID 10493100, 11101306, 12165561, 8884876
5. MC5R: listed by ConnectomeDB2025; inferred from the human pair; PMID 11785979, 7774675, 8185570
6. OPRD1: listed by ConnectomeDB2025; inferred from the human pair; PMID 23800967
7. OPRK1: listed by ConnectomeDB2025; inferred from the human pair; PMID 8624732
8. OPRM1: listed by ConnectomeDB2025; inferred from the human pair; PMID 39009835